Organism: Physcomitrium patens
Source: MapMan bin assignment (PLAZA 5.0)

Genes assigned to this bin (4):
Pp3c4_20850, Pp3c4_20840, LOC112280661, Pp3c13_24050

MapMan bin: Coenzyme metabolism > chlorophyll metabolism > chlorophyll biosynthesis > Mg-protoporphyrin IX monomethylester cyclase complex > scaffolding component LCAA
Identifier: 7.13.1.3.2
Parent bin: Coenzyme metabolism > chlorophyll metabolism > chlorophyll biosynthesis > Mg-protoporphyrin IX monomethylester cyclase complex
